# Porphyrin metabolism - Blattabacterium cuenoti
KEGG pathway blp00860
Organism: Blattabacterium cuenoti (Prokaryotes > Bacteria > Bacteroidota > Blattabacterium)
Derived from the reference map by orthology, which does not show that the pathway is active here.
Class: Metabolism > Metabolism of cofactors and vitamins

## Reactions
- L-Glutamate => L-Glutamyl-tRNA(Glu). tRNA(Glu) + L-Glutamate + ATP <=> L-Glutamyl-tRNA(Glu) + Diphosphate + AMP (R05578, EC 6.1.1.17). Catalysed by glutamyl-tRNA synthetase: gltX (BPAA_308).
- Hydroxymethylbilane => Uroporphyrinogen III. Hydroxymethylbilane <=> Uroporphyrinogen III + H2O (R03165, EC 4.2.1.75). Catalysed by uroporphyrinogen-III synthase: hemD (BPAA_354).
